Organism: Rattus norvegicus (translated from human by orthology)
Evidence: text mining, prediction, high-throughput screens or automatic expansion of pathway diagrams; not curated as such by hand

Text-mined or predicted regulation:
1. A6HJ62 induces transcription of [this gene product] [ExTRI; PMID 18296629]
2. Bcl6 induces transcription of [this gene product] [ExTRI; PMID 24550509]
3. Bmal2 induces transcription of [this gene product] [ExTRI; PMID 24520124]
4. Eomes induces transcription of [this gene product] [ExTRI; PMID 16951332]
5. Runx1 regulates transcription of [this gene product] [PAZAR, DoRothEA confidence D; PMID 20019798]
6. Ssrp1 (FACT complex subunit SSRP1) induces transcription of [this gene product] [ExTRI; PMID 18209077]
7. Transcription factors without a cited paper, each regulates transcription of [this gene product]: A0A8I5ZMQ8, Ets1, Fos, Gata2, Gata3, Mitf, Tal1, Tp53 [PAZAR, DoRothEA confidence D]; Foxa1 [JASPAR, PAZAR, DoRothEA confidence C]

Target: Il21
Identifier: A3QPB9
Protein name: Interleukin-21